Pathway: Porphyrin metabolism - Paracoccus aminophilus
KEGG pathway pami00860
Organism: Paracoccus aminophilus (Prokaryotes > Bacteria > Alphaproteobacteria > Paracoccus)
The steps and any description are KEGG's general ones. This genome's genes are matched to them by orthology.
Class: Metabolism > Metabolism of cofactors and vitamins

Cobalamin biosynthesis, cobyrinate a,c-diamide => cobalamin (module M00122, complete in this genome):
1. Cob(II)yrinate a,c diamide => Adenosyl cobyrinate a,c diamide. 2 ATP + 2 Cob(II)yrinate a,c diamide + [Reduced NADPH---hemoprotein reductase] <=> 2 Triphosphate + 2 Adenosyl cobyrinate a,c diamide + [Oxidized NADPH---hemoprotein reductase] (R12184, EC 2.5.1.17). Catalysed by cob(I)alamin adenosyltransferase: JCM7686_0364; cob(I)alamin adenosyltransferase: JCM7686_1188.
2. Adenosyl cobyrinate a,c diamide => Adenosyl cobyrinate hexaamide. Adenosyl cobyrinate a,c diamide + 4 L-Glutamine + 4 ATP + 4 H2O <=> Adenosyl cobyrinate hexaamide + 4 L-Glutamate + 4 Orthophosphate + 4 ADP (R05225, EC 6.3.5.10). Catalysed by adenosylcobyric acid synthase: JCM7686_1189.
3. Adenosyl cobyrinate hexaamide => Adenosyl cobinamide. ATP + Adenosyl cobyrinate hexaamide + (R)-1-Aminopropan-2-ol <=> ADP + Orthophosphate + Adenosyl cobinamide (R07302, EC 6.3.1.10). Catalysed by cobalamin biosynthesis protein CobC: JCM7686_2461; adenosylcobinamide-phosphate synthase: JCM7686_2366.
4. Adenosyl cobinamide => Adenosyl cobinamide phosphate. Adenosyl cobinamide + ATP <=> Adenosyl cobinamide phosphate + ADP (R05221, EC 2.7.1.156). Catalysed by adenosylcobinamide kinase / adenosylcobinamide-phosphate guanylyltransferase: JCM7686_1553. Alternatively: Adenosyl cobinamide + GTP <=> Adenosyl cobinamide phosphate + GDP (R06558, EC 2.7.1.156). Catalysed by adenosylcobinamide kinase / adenosylcobinamide-phosphate guanylyltransferase: JCM7686_1553.
* Alternative to steps 3-4: Adenosyl cobyrinate hexaamide => Adenosyl cobinamide phosphate. Adenosyl cobyrinate hexaamide + D-1-Aminopropan-2-ol O-phosphate + ATP <=> Adenosyl cobinamide phosphate + ADP + Orthophosphate (R06529, EC 6.3.1.10). Catalysed by cobalamin biosynthesis protein CobC: JCM7686_2461; adenosylcobinamide-phosphate synthase: JCM7686_2366.
5. Adenosyl cobinamide phosphate => Adenosine-GDP-cobinamide. Adenosyl cobinamide phosphate + GTP <=> Adenosine-GDP-cobinamide + Diphosphate (R05222, EC 2.7.7.62). Catalysed by adenosylcobinamide kinase / adenosylcobinamide-phosphate guanylyltransferase: JCM7686_1553.
6. New starting compound: Dimethylbenzimidazole => N1-(5-Phospho-alpha-D-ribosyl)-5,6-dimethylbenzimidazole. Nicotinate D-ribonucleotide + Dimethylbenzimidazole <=> Nicotinate + N1-(5-Phospho-alpha-D-ribosyl)-5,6-dimethylbenzimidazole + H+ (R04148, EC 2.4.2.21). Catalysed by nicotinate-nucleotide--dimethylbenzimidazole phosphoribosyltransferase: JCM7686_1552.
7. N1-(5-Phospho-alpha-D-ribosyl)-5,6-dimethylbenzimidazole => alpha-Ribazole. N1-(5-Phospho-alpha-D-ribosyl)-5,6-dimethylbenzimidazole + H2O <=> alpha-Ribazole + Orthophosphate (R04594, EC 3.1.3.73). Catalysed by alpha-ribazole phosphatase: JCM7686_2365.
8. Adenosine-GDP-cobinamide + alpha-Ribazole => Cobamide coenzyme. Cobamide coenzyme + GMP <=> Adenosine-GDP-cobinamide + alpha-Ribazole (R05223, EC 2.7.8.26). Catalysed by adenosylcobinamide-GDP ribazoletransferase: JCM7686_1551.

Cobalamin biosynthesis, aerobic, uroporphyrinogen III => precorrin 2 => cobyrinate a,c-diamide (module M00925, partly present):
1. Uroporphyrinogen III => Precorrin 2. 2 S-Adenosyl-L-methionine + Uroporphyrinogen III <=> 2 S-Adenosyl-L-homocysteine + Precorrin 2 (R03194, EC 2.1.1.107). Catalysed by uroporphyrin-III C-methyltransferase: JCM7686_0355.
2. Precorrin 2 => Precorrin 3A. S-Adenosyl-L-methionine + Precorrin 2 <=> S-Adenosyl-L-homocysteine + Precorrin 3A + H+ (R03948, EC 2.1.1.130). Catalysed by precorrin-2/cobalt-factor-2 C20-methyltransferase: JCM7686_1183.
3. Precorrin 3A => Precorrin 3B. Reaction R05217. No gene is listed for this step.
4. Precorrin 3B => Precorrin 4. S-Adenosyl-L-methionine + Precorrin 3B <=> S-Adenosyl-L-homocysteine + Precorrin 4 (R05180, EC 2.1.1.131). Catalysed by precorrin-3B C17-methyltransferase / cobalt-factor III methyltransferase: JCM7686_1182.
5. Precorrin 4 => Precorrin 5. S-Adenosyl-L-methionine + Precorrin 4 <=> S-Adenosyl-L-homocysteine + Precorrin 5 (R05181, EC 2.1.1.133). Catalysed by precorrin-4/cobalt-precorrin-4 C11-methyltransferase: JCM7686_1178.
6. Precorrin 5 => Precorrin 6X. Precorrin 6X + Acetate + S-Adenosyl-L-homocysteine <=> Precorrin 5 + S-Adenosyl-L-methionine + H2O (R05219, EC 2.1.1.152). Catalysed by precorrin-6A synthase: JCM7686_1176.
7. Precorrin 6X => Precorrin 6Y. Precorrin 6Y + NADP+ <=> Precorrin 6X + NADPH + H+ (R05150, EC 1.3.1.54). Catalysed by precorrin-6A/cobalt-precorrin-6A reductase: JCM7686_1180.
8. Precorrin 6Y => Precorrin 8X. 2 S-Adenosyl-L-methionine + Precorrin 6Y <=> 2 S-Adenosyl-L-homocysteine + Precorrin 8X + CO2 (R05149, EC 2.1.1.132). Catalysed by precorrin-6B C5,15-methyltransferase / cobalt-precorrin-6B C5,C15-methyltransferase: JCM7686_1181.
9. Precorrin 8X => Hydrogenobyrinate. Reaction R05177. No gene is listed for this step.
10. Hydrogenobyrinate => Hydrogenobyrinate a,c diamide. Hydrogenobyrinate + 2 L-Glutamine + 2 ATP + 2 H2O <=> Hydrogenobyrinate a,c diamide + 2 Orthophosphate + 2 L-Glutamate + 2 ADP (R05224, EC 6.3.5.9). Catalysed by cobyrinic acid a,c-diamide synthase: JCM7686_1177.
11. Hydrogenobyrinate a,c diamide => Cob(II)yrinate a,c diamide. Hydrogenobyrinate a,c diamide + Cobalt ion + ATP + H2O <=> Cob(II)yrinate a,c diamide + Orthophosphate + ADP + H+ (R05227, EC 6.6.1.2). Catalysed by cobaltochelatase CobN: JCM7686_1185; cobaltochelatase CobS: JCM7686_2448; cobaltochelatase CobT: JCM7686_2450.

Cobalamin biosynthesis, anaerobic, uroporphyrinogen III => sirohydrochlorin => cobyrinate a,c-diamide (module M00924, partly present):
1. Uroporphyrinogen III => Precorrin 2. Reaction R03194 (JCM7686_0355), as in step 1 of module M00925.
2. Precorrin 2 => Sirohydrochlorin. Reaction R03947. No gene is listed for this step.
3. Sirohydrochlorin => Cobalt-sirohydrochlorin. Reaction R05807. No gene is listed for this step.
4. Cobalt-sirohydrochlorin => Cobalt-factor III. Cobalt-sirohydrochlorin + S-Adenosyl-L-methionine <=> Cobalt-factor III + S-Adenosyl-L-homocysteine (R05808, EC 2.1.1.151). Catalysed by precorrin-2/cobalt-factor-2 C20-methyltransferase: JCM7686_1183.
5. Cobalt-factor III => Cobalt-precorrin 4. S-Adenosyl-L-methionine + Cobalt-factor III + Reduced acceptor <=> S-Adenosyl-L-homocysteine + Cobalt-precorrin 4 + Acceptor (R11580, EC 2.1.1.272). Catalysed by precorrin-3B C17-methyltransferase / cobalt-factor III methyltransferase: JCM7686_1182.
6. Cobalt-precorrin 4 => Cobalt-precorrin 5A. Cobalt-precorrin 4 + S-Adenosyl-L-methionine <=> Cobalt-precorrin 5A + S-Adenosyl-L-homocysteine (R05810, EC 2.1.1.271). Catalysed by precorrin-4/cobalt-precorrin-4 C11-methyltransferase: JCM7686_1178.
7. Cobalt-precorrin 5A => Cobalt-precorrin 5B. Cobalt-precorrin 5A + H2O <=> Cobalt-precorrin 5B + Acetaldehyde (R07772, EC 3.7.1.12). Catalysed by cobalt-precorrin 5A hydrolase: JCM7686_1179.
8. Cobalt-precorrin 5B => Cobalt-precorrin 6. Reaction R07773. No gene is listed for this step.
9. Cobalt-precorrin 6 => Cobalt-dihydro-precorrin 6. Cobalt-precorrin 6 + NADH + H+ <=> Cobalt-dihydro-precorrin 6 + NAD+ (R05812, EC 1.3.1.106). Catalysed by precorrin-6A/cobalt-precorrin-6A reductase: JCM7686_1180.
10. Cobalt-dihydro-precorrin 6 => Cobalt-precorrin 7. Cobalt-dihydro-precorrin 6 + S-Adenosyl-L-methionine <=> Cobalt-precorrin 7 + S-Adenosyl-L-homocysteine + CO2 (R07774, EC 2.1.1.196). Catalysed by precorrin-6B C5,15-methyltransferase / cobalt-precorrin-6B C5,C15-methyltransferase: JCM7686_1181.
11. Cobalt-precorrin 7 => Cobalt-precorrin 8. Cobalt-precorrin 7 + S-Adenosyl-L-methionine <=> Cobalt-precorrin 8 + S-Adenosyl-L-homocysteine (R07775, EC 2.1.1.289). Catalysed by precorrin-6B C5,15-methyltransferase / cobalt-precorrin-6B C5,C15-methyltransferase: JCM7686_1181.
12. Cobalt-precorrin 8 => Cobyrinate. Reaction R05814. No gene is listed for this step.
13. Cobyrinate => Cob(II)yrinate a,c diamide. Cobyrinate + 2 L-Glutamine + 2 ATP + 2 H2O <=> Cob(II)yrinate a,c diamide + 2 L-Glutamate + 2 ADP + 2 Orthophosphate (R05815, EC 6.3.5.11). Catalysed by cobyrinic acid a,c-diamide synthase: JCM7686_1177.

Heme biosynthesis, plants and bacteria, glutamate => heme (module M00121, partly present):
1. L-Glutamate => L-Glutamyl-tRNA(Glu). tRNA(Glu) + L-Glutamate + ATP <=> L-Glutamyl-tRNA(Glu) + Diphosphate + AMP (R05578, EC 6.1.1.17). Catalysed by glutamyl-tRNA synthetase: JCM7686_2340, JCM7686_2948.
2. L-Glutamyl-tRNA(Glu) => (S)-4-Amino-5-oxopentanoate. Reaction R04109. No gene is listed for this step.
3. (S)-4-Amino-5-oxopentanoate => 5-Aminolevulinate. Reaction R02272. No gene is listed for this step.
4. 5-Aminolevulinate => Porphobilinogen. 2 5-Aminolevulinate <=> Porphobilinogen + 2 H2O (R00036, EC 4.2.1.24). Catalysed by porphobilinogen synthase: JCM7686_2158.
5. Porphobilinogen => Hydroxymethylbilane. Reaction R00084. No gene is listed for this step.
6. Hydroxymethylbilane => Uroporphyrinogen III. Hydroxymethylbilane <=> Uroporphyrinogen III + H2O (R03165, EC 4.2.1.75). Catalysed by uroporphyrinogen-III synthase: JCM7686_0543.
7. Uroporphyrinogen III => Coproporphyrinogen III. Uroporphyrinogen III <=> Coproporphyrinogen III + 4 CO2 (R03197, EC 4.1.1.37). Catalysed by uroporphyrinogen decarboxylase: JCM7686_2367.
8. Coproporphyrinogen III => Protoporphyrinogen IX. Coproporphyrinogen III + Oxygen <=> Protoporphyrinogen IX + 2 CO2 + 2 H2O (R03220, EC 1.3.3.3). Catalysed by coproporphyrinogen III oxidase: JCM7686_1120. Alternatively: Coproporphyrinogen III + 2 S-Adenosyl-L-methionine <=> Protoporphyrinogen IX + 2 CO2 + 2 L-Methionine + 2 5'-Deoxyadenosine (R06895, EC 1.3.98.3). Catalysed by oxygen-independent coproporphyrinogen III oxidase: JCM7686_1105.
9. Protoporphyrinogen IX => Protoporphyrin. Protoporphyrinogen IX + 3 Acceptor <=> Protoporphyrin + 3 Reduced acceptor (R12605, EC 1.3.99.-). Catalysed by protoporphyrinogen IX oxidase: JCM7686_0066.
10. Protoporphyrin => Heme. Protoporphyrin + Fe2+ <=> Heme + 2 H+ (R00310, EC 4.98.1.1). Catalysed by protoporphyrin/coproporphyrin ferrochelatase: JCM7686_2986.

Further reactions:
* Coproporphyrin III => Fe-coproporphyrin III. Fe-coproporphyrin III + 2 H+ <=> Coproporphyrin III + Fe2+ (R11329, EC 4.99.1.9). Catalysed by protoporphyrin/coproporphyrin ferrochelatase: JCM7686_2986.
* Glycine => 5-Aminolevulinate. Succinyl-CoA + Glycine <=> 5-Aminolevulinate + CoA + CO2 (R00830, EC 2.3.1.37). Catalysed by 5-aminolevulinate synthase: JCM7686_1341.
* Cob(I)yrinate a,c diamide => Adenosyl cobyrinate a,c diamide. Cob(I)yrinate a,c diamide + ATP <=> Adenosyl cobyrinate a,c diamide + Triphosphate (R05220, EC 2.5.1.17). Catalysed by cob(I)alamin adenosyltransferase: JCM7686_0364; cob(I)alamin adenosyltransferase: JCM7686_1188.
* Uroporphyrinogen I => Coproporphyrinogen I. Uroporphyrinogen I <=> Coproporphyrinogen I + 4 CO2 (R04972, EC 4.1.1.37). Catalysed by uroporphyrinogen decarboxylase: JCM7686_2367.
* Fe2+ => Fe3+. Oxygen + 4 Fe2+ + 4 H+ <=> 4 Fe3+ + 2 H2O (R00078, EC 1.16.3.1). Catalysed by bacterioferritin: JCM7686_2522.
* Heme => Heme O. Heme + H2O + trans,trans-Farnesyl diphosphate <=> Heme O + Diphosphate (R07411, EC 2.5.1.141). Catalysed by heme o synthase: JCM7686_0915.
* Heme O => Heme A. Heme O + H2O + 2 Acceptor <=> Heme A + 2 Reduced acceptor (R07412, EC 1.17.99.9). Catalysed by heme a synthase: JCM7686_1892.
* Heme => Biliverdin-IX-delta + Fe2+. Heme + 3 Reduced acceptor + 3 Oxygen <=> Biliverdin-IX-delta + CO + Fe2+ + 3 Acceptor + 3 H2O (R11816, EC 1.14.99.58). Catalysed by heme oxygenase (biliverdin-IX-beta and delta-forming): JCM7686_0936, JCM7686_1983.
* Heme => Biliverdin-IX-beta + Fe2+. Heme + 3 Reduced acceptor + 3 Oxygen <=> Biliverdin-IX-beta + CO + Fe2+ + 3 Acceptor + 3 H2O (R11817, EC 1.14.99.58). Catalysed by heme oxygenase (biliverdin-IX-beta and delta-forming): JCM7686_0936, JCM7686_1983.
* Cob(I)alamin => Cobamide coenzyme. ATP + Cob(I)alamin <=> Triphosphate + Cobamide coenzyme (R01492, EC 2.5.1.17). Catalysed by cob(I)alamin adenosyltransferase: JCM7686_0364; cob(I)alamin adenosyltransferase: JCM7686_1188.
* Cobinamide => Adenosyl cobinamide. ATP + Cobinamide <=> Triphosphate + Adenosyl cobinamide (R07268, EC 2.5.1.17). Catalysed by cob(I)alamin adenosyltransferase: JCM7686_0364; cob(I)alamin adenosyltransferase: JCM7686_1188.

Modules complete in this genome:
* Cobalamin biosynthesis, cobyrinate a,c-diamide => cobalamin (M00122)
